D-alanine biosynthesis in Komagataeibacter europaeus

Class: Amino-acid biosynthesis. Proteins placed by automatic annotation (unreviewed entries).

Sub-pathway: D-alanine from L-alanine
Step 1 of 1: alanine racemase (EC 5.1.1.1). Genes: alr1 (KOEU_18160, A0A0M0EH62)
  L-alanine = D-alanine [RHEA:20249]
